A KEGG organism pathway
Organism: Neomicrococcus aestuarii (Prokaryotes > Bacteria > Actinomycetota > Neomicrococcus)
The steps and any description are KEGG's general ones. This genome's genes are matched to them by orthology.

[Reactions]
- L-Glutamate => L-Glutamyl-tRNA(Glu). tRNA(Glu) + L-Glutamate + ATP <=> L-Glutamyl-tRNA(Glu) + Diphosphate + AMP (R05578, EC 6.1.1.17). Catalysed by glutamyl-tRNA synthetase: BHE16_01485, BHE16_06650.

[Other genes on the map]
- BHE16_08210: tRNA-Ala [K14218]
- BHE16_09445: tRNA-Ala [K14218]
- BHE16_09730: tRNA-Ala [K14218]
- BHE16_01135: tRNA-Arg [K14219]
- BHE16_01960: tRNA-Arg [K14219]
- BHE16_05715: tRNA-Arg [K14219]
- BHE16_06330: tRNA-Arg [K14219]
- BHE16_04500: tRNA-Asn [K14220]
- BHE16_07450: tRNA-Asp [K14221]
- BHE16_00800: tRNA-Cys [K14222]
- BHE16_01490: tRNA-Gln [K14223]
- BHE16_04995: tRNA-Gln [K14223]
- BHE16_01495: tRNA-Glu [K14224]
- BHE16_01500: tRNA-Glu [K14224]
- BHE16_07455: tRNA-Glu [K14224]
- BHE16_00805: tRNA-Gly [K14225]
- BHE16_02015: tRNA-Gly [K14225]
- BHE16_10415: tRNA-Gly [K14225]
- BHE16_01935: tRNA-His [K14226]
- BHE16_08215: tRNA-Ile [K14227]
- BHE16_00945: tRNA-Leu [K14228]
- BHE16_01395: tRNA-Leu [K14228]
- BHE16_02915: tRNA-Leu [K14228]
- BHE16_05335: tRNA-Leu [K14228]
- BHE16_08085: tRNA-Leu [K14228]
- BHE16_01405: tRNA-Lys [K14229]
- BHE16_07605: tRNA-Lys [K14229]
- BHE16_00165: tRNA-Met [K14230]
- BHE16_04385: tRNA-Met [K14230]
- BHE16_11200: tRNA-Met [K14230]
- BHE16_07445: tRNA-Phe [K14231]
- BHE16_02020: tRNA-Pro [K14232]
- BHE16_03530: tRNA-Pro [K14232]
- BHE16_06030: tRNA-Pro [K14232]
- BHE16_06225: tRNA-Ser [K14233]
- BHE16_06250: tRNA-Ser [K14233]
- BHE16_06375: tRNA-Ser [K14233]
- BHE16_06640: tRNA-Ser [K14233]
- BHE16_05940: tRNA-Thr [K14234]
- BHE16_06190: tRNA-Thr [K14234]
- BHE16_11195: tRNA-Thr [K14234]
- BHE16_11360: tRNA-Trp [K14235]
- BHE16_11105: tRNA-Tyr [K14236]
- BHE16_00795: tRNA-Val [K14237]
- BHE16_01880: tRNA-Val [K14237]
- BHE16_05910: tRNA-Val [K14237]
- BHE16_04690: aspartyl/glutamyl-tRNA amidotransferase subunit
- BHE16_04685: aspartyl/glutamyl-tRNA amidotransferase subunit
- BHE16_04695: asparaginyl/glutamyl-tRNA amidotransferase subunit

Name of this pathway: Aminoacyl-tRNA biosynthesis - Neomicrococcus aestuarii
KEGG pathway nae00970
Class: Genetic Information Processing > Translation
